Target: CEP85L
Organism: Homo sapiens
Evidence: text mining, prediction, high-throughput screens or automatic expansion of pathway diagrams; not curated as such by hand
Identifier: Q5SZL2
Protein name: Centrosomal protein of 85 kDa-like

Text-mined or predicted regulation:
1. Transcription factors without a cited paper, each regulates transcription of CEP85L: CEBPA, CTCF, E2F4, ESR1, ETS1, FOS, FOXA1, GATA2, GATA3, PRDM14, RUNX1, STAT1, TFAP2C, ZNF263 [PAZAR, DoRothEA confidence D]; FOXJ2, FOXK2, FOXP2, GFI1B, GTF2B, MAF, MEIS2, MYB, PBX2, PKNOX1, SETDB1, SOX6, STAT5B, TP73 [ReMap, DoRothEA confidence D]; POU2F2 [ENCODE-proximal]; RBPJ [ARACNe-GTEx, ReMap, DoRothEA confidence C]; TP53 [PAZAR, ReMap, DoRothEA confidence B]